Organism: Granulicatella adiacens FDAARGOS 1477, genome GCF_019931005.1 (Bacilli); 11 of 16 orthologous groups of one pathway present.

- RsmA, 16S rRNA A1518 and A1519 N6-dimethyltransferase RsmA/KsgA/DIM1 (COG0030; EC 2.1.1.182): K8O88_RS05570 (WP_005606404.1, 289 aa)
- RsmB, 16S rRNA C967 or C1407 C5-methylase, RsmB/RsmF family (COG0144; EC 2.1.1.176): K8O88_RS08095 (WP_005606598.1, 440 aa)
- RsmC, 16S rRNA G1207 or 23S rRNA G1835 methylase RsmC/RlmG (COG2813; EC 2.1.1.172;EC 2.1.1.174): K8O88_RS07065 (WP_005606928.1, 206 aa)
- RsmD, 16S rRNA G966 N2-methylase RsmD (COG0742; EC 2.1.1.171): K8O88_RS02710 (WP_005607303.1, 191 aa)
- RsmE, 16S rRNA U1498 N3-methylase RsmE (COG1385; EC 2.1.1.193): K8O88_RS00300 (WP_005605367.1, 249 aa)
- RsmG, 16S rRNA G527 N7-methylase RsmG (COG0357; EC 2.1.1.170): K8O88_RS05520 (WP_005606421.1, 237 aa)
- RmsH, 16S rRNA C1402 N4-methylase RsmH (COG0275; EC 2.1.1.199): K8O88_RS08285 (WP_005605987.1, 314 aa)
- RsmI, 16S rRNA C1402 (ribose-2'-O) methylase RsmI (COG0313; EC 2.1.1.198): K8O88_RS02390 (WP_005607184.1, 297 aa)
- RimM, 16S rRNA maturation factor RimM (COG0806): K8O88_RS07690 (WP_005606733.1, 171 aa)
- RsuA, 16S rRNA U516 or 23S rRNA U2605 pseudouridylate synthase RsuA (COG1187; EC 5.4.99.19): K8O88_RS01195 (WP_005605092.1, 238 aa), K8O88_RS04225 (WP_039849297.1, 237 aa), K8O88_RS08985 (WP_005605717.1, 241 aa)
- YbeY, 16S rRNA maturation RNase YbeY (COG0319): K8O88_RS09185 (WP_039848795.1, 162 aa)
Not found in this genome: IMP4 (COG2136), Nop10 (COG2260), Tsr3 (COG2042), GAR1 (COG3277), RlmE (COG0293)

Pathway or system: 16S rRNA modification.
